Nitrate reduction (assimilation) in Paraburkholderia ribeironis

Class: Nitrogen metabolism. Proteins placed by automatic annotation (unreviewed entries).

Other members. Genes: nirB (BN2475_190209, A0A1N7RXB1)
